Organism: Paraphotobacterium marinum NSCS20N07D, genome GCF_002216855.1 (Gammaproteobacteria); 7 of 9 orthologous groups of one pathway present.

- FolE, GTP cyclohydrolase I (COG0302; EC 3.5.4.16): CF386_RS06680 (WP_089073610.1, 218 aa)
- NIF3, GTP cyclohydrolase II (COG0327; EC 3.5.4.16): CF386_RS05735 (WP_089073449.1, 250 aa)
- FolB, Dihydroneopterin aldolase (COG1539; EC 4.1.2.25): CF386_RS04390 (WP_089073214.1, 126 aa)
- FolK, 7,8-dihydro-6-hydroxymethylpterin-pyrophosphokinase (COG0801; EC 2.7.6.3): CF386_RS01975 (WP_089072812.1, 167 aa)
- FolP, Dihydropteroate synthase (COG0294; EC 2.5.1.15): CF386_RS04805 (WP_089073281.1, 273 aa)
- FolC, Folylpolyglutamate synthase/Dihydrofolate synthase (COG0285; EC 6.3.2.12;EC 6.3.2.17): CF386_RS00880 (WP_089072649.1, 110 aa), CF386_RS00885 (WP_089072650.1, 309 aa)
- FolA, Dihydrofolate reductase (COG0262; EC 1.5.1.3): CF386_RS04265 (WP_089073191.1, 157 aa)
Not found in this genome: FolE2 (COG1469), PhoA (COG1785)

Pathway or system: Folate biosynthesis.
